Quorum sensing - Candidatus Blochmanniella camponoti
KEGG pathway bhb02024
Organism: Candidatus Blochmanniella camponoti (Prokaryotes > Bacteria > Enterobacteria > Blochmanniella)
The steps and any description are KEGG's general ones. This genome's genes are matched to them by orthology.
Class: Cellular Processes > Cellular community - prokaryotes

Quorum sensing (QS) is a regulatory system that allows bacteria to share information about cell density and adjust gene expression accordingly. All QS bacteria produce and release chemical signal molecules called autoinducers (AIs) that increase in concentration as a function of cell density. The most commonly studied AIs belong to one of the following three categories: acylated homoserine lactones, also referred to as AI-1, used by Gram-negative bacteria; peptide signals, used by Gram-positive bacteria; and AI-2, used by both Gram-negative and Gram-positive bacteria. QS can be divided into at least 4 steps: production of AIs by the bacterial cell; release of AIs, either actively or passively, into the surrounding environment; recognition of AIs by specific receptors; and leading to changes in gene regulation once they exceed a threshold concentration. The processes controlled by QS include virulence, competence, conjugation, antibiotic production, motility, sporulation, and biofilm formation.

## Genes
ribA (M9394_00460): GTP cyclohydrolase II [K01497; EC 3.5.4.25]
M9394_00470: gamma-glutamyl-gamma-aminobutyrate hydrolase family protein [K01658; EC 4.1.3.27]
secA (M9394_02345): preprotein translocase subunit SecA [K03070; EC 7.4.2.8]
secB (M9394_01430): preprotein translocase subunit SecB [K03071]
secE (M9394_01200): preprotein translocase subunit SecE [K03073]
secG (M9394_02105): preprotein translocase subunit SecG [K03075]
secY (M9394_02670): preprotein translocase subunit SecY [K03076]
ffh (M9394_02475): signal recognition particle subunit SRP54 [K03106; EC 3.6.5.4]
ftsY (M9394_01565): fused signal recognition particle receptor [K03110]
yajC (M9394_02765): preprotein translocase subunit YajC [K03210]
yidC (M9394_01645): YidC/Oxa1 family membrane protein insertase [K03217]
zur (M9394_01715): zinc uptake transcriptional repressor Zur [K09823]
ribD (M9394_02780): bifunctional diaminohydroxyphosphoribosylaminopyrimidine deaminase/5-amino-6-(5-phosphoribosylamino)uracil reductase RibD [K11752; EC 3.5.4.26, 1.1.1.193]
